Pentose phosphate pathway in Algibacter aquaticus SK 16
Subsystem of EMBL GEMs Algibacter aquaticus SK 16, a genome-scale metabolic model of Algibacter aquaticus SK 16. It holds 11 reactions and 8 genes.
The model file names no subsystems; reactions are grouped by the subsystem or pathway that their identifiers have in BiGG, VMH, KEGG or MetaCyc, so a group may be only a fragment of its pathway.

- 2-Dehydro-3-deoxy-D-gluconate 6-phosphate → Glyceraldehyde 3-phosphate + Pyruvate in the cytosol. 2-dehydro-3-deoxy-phosphogluconate aldolase (EC 4.1.2.55), encoded by WP_069831786.1.
- Glyceraldehyde 3-phosphate + Sedoheptulose 7-phosphate ⇌ D-Erythrose 4-phosphate + D-Fructose 6-phosphate in the cytosol. Transaldolase (EC 2.2.1.2), encoded by WP_069830259.1.
- Sedoheptulose 1,7-bisphosphate ⇌ Dihydroxyacetone phosphate + D-Erythrose 4-phosphate in the cytosol. Sedoheptulose 1,7-bisphosphate D-glyceraldehyde-3-phosphate-lyase (EC 4.1.2.13), encoded by WP_069830908.1.
- D-Erythrose 4-phosphate + D-Xylulose 5-phosphate ⇌ D-Fructose 6-phosphate + Glyceraldehyde 3-phosphate in the cytosol. Transketolase (EC 2.2.1.1), encoded by WP_069830258.1.
- Alpha-D-Ribose 5-phosphate + D-Xylulose 5-phosphate ⇌ Glyceraldehyde 3-phosphate + Sedoheptulose 7-phosphate in the cytosol. Transketolase (EC 2.2.1.1), encoded by WP_069830258.1.
- ATP + Sedoheptulose 7-phosphate → ADP + H+ + Sedoheptulose 1,7-bisphosphate in the cytosol. Phosphofructokinase (s7p) (EC 2.7.1.11), encoded by WP_069830618.1.
- D-Glucose 6-phosphate + NADP+ ⇌ 6-phospho-D-glucono-1,5-lactone + H+ + NADPH in the cytosol. Glucose 6-phosphate dehydrogenase (EC 1.1.1.49), no gene assigned.
- 6-phospho-D-glucono-1,5-lactone + H2O → 6-Phospho-D-gluconate + H+ in the cytosol. 6-phosphogluconolactonase (EC 3.1.1.31), encoded by WP_083253190.1.
- 6-Phospho-D-gluconate + NADP+ → CO2 + NADPH + D-Ribulose 5-phosphate in the cytosol. Phosphogluconate dehydrogenase (EC 1.1.1.44), no gene assigned.
- D-Ribulose 5-phosphate ⇌ D-Xylulose 5-phosphate in the cytosol. Ribulose 5-phosphate 3-epimerase (EC 5.1.3.1), encoded by WP_069830900.1.
- Alpha-D-Ribose 5-phosphate ⇌ D-Ribulose 5-phosphate in the cytosol. Ribose-5-phosphate isomerase (EC 5.3.1.6), encoded by WP_069830930.1.

Genes: WP_069831786.1, WP_069830908.1, WP_069830618.1, WP_083253190.1, WP_069830900.1, WP_069830930.1, WP_069830259.1, WP_069830258.1